2666100.4 (emmamglass/ProbioticsAndWomensHealth): Arginine and proline metabolism
Organism: Neisseria brasiliensis
24 reactions and 22 genes.
The model file names no subsystems; reactions are grouped by the subsystem or pathway that their identifiers have in BiGG, VMH, KEGG or MetaCyc, so a group may be only a fragment of its pathway.
Gene identifiers with a prefix, such as nbl:GJV52_01770, appear to be sequence matches in KEGG and can belong to other species.

1. L-erythro-4-Hydroxyglutamate:2-oxoglutarate aminotransferase (rxn32253_c), EC 2.6.1.1, 2.6.1.23
   (2S,4R)-2-amino-4-hydroxypentanedioate + 2-Oxoglutarate ⇌ (2R)-2-hydroxy-4-oxopentanedioate + L-Glutamate  (cytosol)
   Genes: nbl:GJV52_01770

2. 2-N-acetyl-L-ornithine:L-glutamate N-acetyltransferase (rxn38121_c), EC 2.3.1.35
   N-Acetylornithine + L-Glutamate ⇌ Ornithine + N-Acetyl-L-glutamate  (cytosol)
   Genes: nbl:GJV52_04325

3. L-Ornithine Ammonia-Lyase (Cyclizing; L-Proline-Forming) (rxn00471_c), EC 4.3.1.12
   Ornithine → L-Proline + NH3  (cytosol)
   Genes: lib:E4T55_13080

4. 1-pyrroline-5-carboxylate reductase (rxn38909_c), EC 1.5.1.2
   NADP + L-Proline ⇌ NADPH + 2 H+ + 1-Pyrroline-5-carboxylate  (cytosol)
   Genes: nbl:GJV52_06155 or aka:TKWG_11425

5. 1-pyrroline-5-carboxylate reductase (rxn38910_c), EC 1.5.1.2
   NAD + L-Proline ⇌ NADH + 2 H+ + 1-Pyrroline-5-carboxylate  (cytosol)
   Genes: nbl:GJV52_06155 or aka:TKWG_11425

6. Carbamoyl-phosphate:L-ornithine carbamoyltransferase (rxn28051_c), EC 2.1.3.3
   Ornithine + Carbamoylphosphate → Phosphate + H+ + Citrulline  (cytosol)
   Genes: nbl:GJV52_02565

7. ACETYLGLUTKIN-RXN (rxn30332_c), EC 2.7.2.8
   ATP + N-Acetyl-L-glutamate ⇌ ADP + n-acetylglutamyl-phosphate  (cytosol)
   Genes: nbl:GJV52_00205

8. N-Acetyl-G-Glutamyl-Phosphate Reductase, Irreversible, Mitochondrial (rxn30339_c), EC 1.2.1.38
   n-acetylglutamyl-phosphate + NADPH + H+ ⇌ 2-Acetamido-5-oxopentanoate + NADP + Phosphate  (cytosol)
   Genes: nbl:GJV52_07640

9. 2-N-acetyl-L-ornithine:2-oxoglutarate 5-aminotransferase (rxn30089_c), EC 2.6.1.11
   2-Oxoglutarate + N-Acetylornithine ⇌ L-Glutamate + 2-Acetamido-5-oxopentanoate  (cytosol)
   Genes: nbl:GJV52_11640

10. Amino-Acid N-Acetyltransferase (rxn33610_c), EC 2.3.1.1
   Acetyl-CoA + L-Glutamate → CoA + H+ + N-Acetyl-L-glutamate  (cytosol)
   Genes: nbl:GJV52_04325 or dsa:Desal_3659 or ddn:DND132_2513 or nbl:GJV52_04720

11. ATP-L-glutamate 5-phosphotransferase (rxn38123_c), EC 2.7.2.11
   ATP + L-Glutamate ⇌ L-Glutamyl 5-phosphate + ADP  (cytosol)
   Genes: nbl:GJV52_04940

12. Glutamate-5-Semialdehyde Dehydrogenase, Glyoxysome (rxn34567_c), EC 1.2.1.41
   NADPH + H+ + L-Glutamyl 5-phosphate → NADP + Phosphate + L-Glutamate5-semialdehyde  (cytosol)
   Genes: nbl:GJV52_09660

13. L-Glutamate 5-semialdehyde:NAD+ oxidoreductase (rxn33820_c), EC 1.2.1.88, 1.5.1.12
   L-Glutamate5-semialdehyde + H2O + NAD ⇌ NADH + L-Glutamate + 2 H+  (cytosol)
   Genes: naq:D0T90_06845

14. 4-Guanidinobutanamide amidohydrolase (rxn38142_c), EC 3.5.1.4
   4-Guanidinobutanamide + H2O → 4-Guanidinobutanoate + NH3  (cytosol)
   Genes: vei:Veis_0353 or lagg:B0E33_10030

15. L-erythro-4-Hydroxyglutamate:NAD+ oxidoreductase (rxn03424_c), EC 1.5.1.12, 1.5.99.8
   4-Hydroxy-L-glutamate + NADH + 2 H+ ⇌ L-4-Hydroxyglutamatesemialdehyde + H2O + NAD  (cytosol)
   Genes: naq:D0T90_06845

16. N4-Acetylaminobutanal:NAD+ oxidoreductase (rxn33696_c), EC 1.2.1.3
   N4-Acetylaminobutanal + H2O + NAD ⇌ 4-Acetamidobutanoate + NADH + 2 H+  (cytosol)
   Genes: nbl:GJV52_00495

17. 4-Aminobutyraldehyde:NAD+ oxidoreductase (rxn33132_c), EC 1.2.1.3
   4-Aminobutanal + H2O + NADP ⇌ GABA + NADPH + 2 H+  (cytosol)
   Genes: nbl:GJV52_00495

18. 1-pyrroline dehydrogenase (rxn30209_c), EC 1.2.1.-, 1.2.1.19, 1.2.1.3
   H2O + NAD + 4-Aminobutanal ⇌ NADH + 2 H+ + GABA  (cytosol)
   Genes: nbl:GJV52_00495

19. HPROa (rxn30397_c), EC 1.5.1.2
   trans-4-Hydroxy-L-proline + NAD ⇌ 3-Hydroxy-L-1-pyrroline-5-carboxylate + NADH + 2 H+  (cytosol)
   Genes: nbl:GJV52_06155 or aka:TKWG_11425

20. L-hydroxyproline dehydrogenase (NADP) (rxn30398_c), EC 1.5.1.2
   NADP + trans-4-Hydroxy-L-proline ⇌ NADPH + 2 H+ + 3-Hydroxy-L-1-pyrroline-5-carboxylate  (cytosol)
   Genes: nbl:GJV52_06155 or aka:TKWG_11425

21. ARGDC (rxn35371_c), EC 4.1.1.19
   L-Arginine + H+ ⇌ Agmatine + CO2  (cytosol)
   Genes: nbl:GJV52_09045

22. Agmatinase (rxn33452_c), EC 3.5.3.11
   H2O + Agmatine → Urea + Putrescine  (cytosol)
   Genes: nbl:GJV52_09050

23. Urea-1-carboxylate amidohydrolase (rxn00002_c), EC 3.5.1.54
   Allophanate + H2O + 3 H+ → 2 CO2 + 2 NH3  (cytosol)
   Genes: ndp:E2C04_14660

24. Creatinine iminohydrolase (rxn02090_c), EC 3.5.4.1, 3.5.4.21
   Creatinine + H2O + H+ ⇌ N-Methylhydantoin + NH3  (cytosol)
   Genes: nma:NMA1129

Genes: nbl:GJV52_04325, dsa:Desal_3659, ddn:DND132_2513, nbl:GJV52_04720, nbl:GJV52_01770, vei:Veis_0353, lagg:B0E33_10030, nbl:GJV52_04940, naq:D0T90_06845, nbl:GJV52_00495, lib:E4T55_13080, nbl:GJV52_06155, aka:TKWG_11425, nbl:GJV52_09660, nbl:GJV52_09045, nbl:GJV52_07640, ndp:E2C04_14660, nbl:GJV52_00205, nma:NMA1129, nbl:GJV52_11640, nbl:GJV52_09050, nbl:GJV52_02565